Phosphatidylglycerol biosynthesis in Planococcus glaciei

Class: Phospholipid metabolism. Proteins placed by automatic annotation (unreviewed entries).

Sub-pathway: phosphatidylglycerol from CDP-diacylglycerol
Step 1 of 2: CDP-diacylglycerol--glycerol-3-phosphate 1-phosphatidyltransferase (EC 2.7.8.5). Genes: pgsA (HF394_19085, A0A1G8AJE1)
  a CDP-1,2-diacyl-sn-glycerol + sn-glycerol 3-phosphate = a 1,2-diacyl-sn-glycero-3-phospho-(1'-sn-glycero-3'-phosphate) + CMP + H(+) [RHEA:12593]
